Organism: Actinidia chinensis
Source: MapMan bin assignment (PLAZA 5.0)

Genes assigned to this bin (3):
- Actinidia29224
- Actinidia35742
- Actinidia36083

MapMan bin: Protein modification > lipidation > Cys-linked prenylation > type-I protein prenyltransferase heterodimer > subunit beta
Identifier: 18.3.2.1.2
Parent bin: Protein modification > lipidation > Cys-linked prenylation > type-I protein prenyltransferase heterodimer
